Chloroalkane and chloroalkene degradation - Bdellovibrio sp. qaytius
KEGG pathway bdq00625
Organism: Bdellovibrio sp. qaytius (Prokaryotes > Bacteria > Bdellovibrionota > Bdellovibrio)
Genes are placed on KEGG's reference pathway by orthology. The organism may not use every step.
Class: Metabolism > Xenobiotics biodegradation and metabolism

Reactions:
  Chloroacetaldehyde => Chloroacetic acid. Chloroacetaldehyde + NAD+ + H2O <=> Chloroacetic acid + NADH + H+ (R05286, EC 1.2.1.3). Catalysed by aldehyde dehydrogenase (NAD+): CIK05_08560.
  trans-3-Chloroallyl aldehyde => trans-3-Chloroacrylic acid. trans-3-Chloroallyl aldehyde + H2O <=> trans-3-Chloroacrylic acid + 2 H+ (R05237, EC 1.2.1.3). Catalysed by aldehyde dehydrogenase (NAD+): CIK05_08560.
  cis-3-Chloroallyl aldehyde => cis-3-Chloroacrylic acid. cis-3-Chloroallyl aldehyde + H2O <=> cis-3-Chloroacrylic acid + 2 H+ (R05238, EC 1.2.1.3). Catalysed by aldehyde dehydrogenase (NAD+): CIK05_08560.
